Pathway: Pentose phosphate pathway - Paralichthys olivaceus (Japanese flounder)
KEGG pathway pov00030
Organism: Paralichthys olivaceus (Japanese flounder) (Eukaryotes > Animals > Fishes > other Teleostei)
Genes are placed on KEGG's reference pathway by orthology. The organism may not use every step.
Class: Metabolism > Carbohydrate metabolism

[Pentose phosphate pathway (Pentose phosphate cycle) (module M00004, complete in this genome)]
(1) beta-D-Glucose 6-phosphate => D-Glucono-1,5-lactone 6-phosphate. beta-D-Glucose 6-phosphate + NADP+ <=> D-Glucono-1,5-lactone 6-phosphate + NADPH + H+ (R02736, EC 1.1.1.363, 1.1.1.49). Catalysed by glucose-6-phosphate 1-dehydrogenase: 109630773, 109635163; hexose-6-phosphate dehydrogenase: h6pd (109638583). Alternatively: beta-D-Glucose 6-phosphate + NAD+ <=> D-Glucono-1,5-lactone 6-phosphate + NADH + H+ (R10907, EC 1.1.1.363). Catalysed by glucose-6-phosphate 1-dehydrogenase: 109630773, 109635163.
(2) D-Glucono-1,5-lactone 6-phosphate => 6-Phospho-D-gluconate. D-Glucono-1,5-lactone 6-phosphate + H2O <=> 6-Phospho-D-gluconate (R02035, EC 3.1.1.31). Catalysed by 6-phosphogluconolactonase: pgls (109634101); hexose-6-phosphate dehydrogenase: h6pd.
(3) 6-Phospho-D-gluconate => D-Ribulose 5-phosphate. 6-Phospho-D-gluconate + NADP+ <=> D-Ribulose 5-phosphate + CO2 + NADPH + H+ (R01528, EC 1.1.1.44). Catalysed by 6-phosphogluconate dehydrogenase: pgd (109630730). Alternatively: 6-Phospho-D-gluconate + NAD+ <=> D-Ribulose 5-phosphate + CO2 + NADH + H+ (R10221, EC 1.1.1.343). Catalysed by 6-phosphogluconate dehydrogenase: pgd.
(4) D-Ribulose 5-phosphate <=> D-Xylulose 5-phosphate (R01529, EC 5.1.3.1). Catalysed by ribulose-phosphate 3-epimerase: rpe (109631018).
(5) From the product of step 3: D-Ribulose 5-phosphate <=> D-Ribose 5-phosphate. D-Ribose 5-phosphate <=> D-Ribulose 5-phosphate (R01056, EC 5.3.1.6). Catalysed by ribose 5-phosphate isomerase A: rpia (109644896).
(6) D-Ribose 5-phosphate + D-Xylulose 5-phosphate <=> Sedoheptulose 7-phosphate + D-Glyceraldehyde 3-phosphate. Sedoheptulose 7-phosphate + D-Glyceraldehyde 3-phosphate <=> D-Ribose 5-phosphate + D-Xylulose 5-phosphate (R01641, EC 2.2.1.1). Catalysed by transketolase: tkt (109630570).
(7) Sedoheptulose 7-phosphate + D-Glyceraldehyde 3-phosphate <=> D-Erythrose 4-phosphate + D-Fructose 6-phosphate (R08575, EC 2.2.1.2). Catalysed by transaldolase: taldo1 (109637294).
(8) D-Erythrose 4-phosphate + D-Xylulose 5-phosphate <=> D-Fructose 6-phosphate + D-Glyceraldehyde 3-phosphate. D-Fructose 6-phosphate + D-Glyceraldehyde 3-phosphate <=> D-Erythrose 4-phosphate + D-Xylulose 5-phosphate (R01067, EC 2.2.1.1). Catalysed by transketolase: tkt.
(9) D-Fructose 6-phosphate <=> alpha-D-Glucose 6-phosphate. alpha-D-Glucose 6-phosphate <=> D-Fructose 6-phosphate (R13199, EC 5.3.1.9). Catalysed by glucose-6-phosphate isomerase: gpib (109624733), gpia (109647680).
(10) alpha-D-Glucose 6-phosphate <=> beta-D-Glucose 6-phosphate (R02739, EC 5.3.1.9). Catalysed by glucose-6-phosphate isomerase: gpib, gpia.

[Further reactions]
- D-Fructose 6-phosphate => D-Fructose 1,6-bisphosphate. ATP + D-Fructose 6-phosphate <=> ADP + D-Fructose 1,6-bisphosphate (R00756, EC 2.7.1.11). Catalysed by 6-phosphofructokinase 1: pfkmb (109629163), pfkpa (109629761), pfkma (109630473), pfkla (109631355), 109642881.
- D-Fructose 1,6-bisphosphate <=> D-Glyceraldehyde 3-phosphate. D-Fructose 1,6-bisphosphate <=> Glycerone phosphate + D-Glyceraldehyde 3-phosphate (R01068, EC 4.1.2.13). Catalysed by fructose-bisphosphate aldolase, class I: aldob (109628360), aldocb (109628536), aldoca (109630115), 109640386, 109644069.
- D-Ribose 5-phosphate <=> 5-Phospho-alpha-D-ribose 1-diphosphate. ATP + D-Ribose 5-phosphate <=> AMP + 5-Phospho-alpha-D-ribose 1-diphosphate (R01049, EC 2.7.6.1). Catalysed by ribose-phosphate pyrophosphokinase: prps1b (109627776), 109645524.
- D-Fructose 1,6-bisphosphate => D-Fructose 6-phosphate. D-Fructose 1,6-bisphosphate + H2O <=> D-Fructose 6-phosphate + Orthophosphate (R00762, EC 3.1.3.11). Catalysed by fructose-1,6-bisphosphatase I: fbp1b (109626237), fbp2 (109641222), 109641226.
- alpha-D-Glucose 6-phosphate <=> beta-D-Fructose 6-phosphate (R02740, EC 5.3.1.9). Catalysed by glucose-6-phosphate isomerase: gpib, gpia.
- D-Gluconic acid => 6-Phospho-D-gluconate. ATP + D-Gluconic acid <=> ADP + 6-Phospho-D-gluconate (R01737, EC 2.7.1.12). Catalysed by gluconokinase: idnk (109639825).
- D-Glycerate => 2-Phospho-D-glycerate. D-Glycerate + ATP <=> 2-Phospho-D-glycerate + ADP (R08572, EC 2.7.1.165). Catalysed by glycerate 2-kinase: glyctk (109638612).
- D-Glucono-1,5-lactone => D-Gluconic acid. D-Glucono-1,5-lactone + H2O <=> D-Gluconic acid (R01519, EC 3.1.1.17). Catalysed by gluconolactonase: rgn (109642802).
- D-Ribose <=> D-Ribose 5-phosphate. ATP + D-Ribose <=> ADP + D-Ribose 5-phosphate (R01051, EC 2.7.1.15). Catalysed by ribokinase: rbks (109627872).
- alpha-D-Ribose 1-phosphate <=> D-Ribose 5-phosphate (R01057, EC 5.4.2.2, 5.4.2.7). Catalysed by phosphoglucomutase: pgm1 (109636678), 109637714; phosphoglucomutase / phosphopentomutase: pgm2 (109638416).
- Sedoheptulose => Sedoheptulose 7-phosphate. ATP + Sedoheptulose <=> ADP + Sedoheptulose 7-phosphate (R01844, EC 2.7.1.14). Catalysed by sedoheptulokinase: shpk (109628299).
- 2-Deoxy-D-ribose 1-phosphate <=> 2-Deoxy-D-ribose 5-phosphate (R02749, EC 5.4.2.7). Catalysed by phosphoglucomutase / phosphopentomutase: pgm2.
- 2-Deoxy-D-ribose 5-phosphate <=> D-Glyceraldehyde 3-phosphate. 2-Deoxy-D-ribose 5-phosphate <=> D-Glyceraldehyde 3-phosphate + Acetaldehyde (R01066, EC 4.1.2.4). Catalysed by deoxyribose-phosphate aldolase: dera (109637444).
- Deoxyribose <=> 2-Deoxy-D-ribose 5-phosphate. 2-Deoxy-D-ribose 5-phosphate + ADP <=> Deoxyribose + ATP (R02750, EC 2.7.1.15). Catalysed by ribokinase: rbks.

[Modules complete in this genome]
- Pentose phosphate pathway (Pentose phosphate cycle) (M00004)
- PRPP biosynthesis, ribose-5P => PRPP (M00005)
- Pentose phosphate pathway, oxidative phase, glucose-6P => ribulose-5P (M00006)
- Pentose phosphate pathway, non-oxidative phase, fructose-6P => ribose-5P (M00007)
